Organism: Bifidobacterium choerinum. Proteins placed by automatic annotation (unreviewed entries).

Sub-pathway: dimethylallyl diphosphate from (2E)-4-hydroxy-3-methylbutenyl diphosphate
Step 1 of 1: 4-hydroxy-3-methylbut-2-enyl diphosphate reductase (EC 1.17.7.4). Genes: ispH (BCHO_1522, A0A087AB16)
  isopentenyl diphosphate + 2 oxidized [2Fe-2S]-[ferredoxin] + H2O = (2E)-4-hydroxy-3-methylbut-2-enyl diphosphate + 2 reduced [2Fe-2S]-[ferredoxin] + 2 H(+) [RHEA:24488]
  dimethylallyl diphosphate + 2 oxidized [2Fe-2S]-[ferredoxin] + H2O = (2E)-4-hydroxy-3-methylbut-2-enyl diphosphate + 2 reduced [2Fe-2S]-[ferredoxin] + 2 H(+) [RHEA:24825]

Pathway: dimethylallyl diphosphate biosynthesis (isoprenoid biosynthesis) in Bifidobacterium choerinum.
